A KEGG organism pathway
Organism: Runella rosea (Prokaryotes > Bacteria > Bacteroidota > Runella)
The steps and any description are KEGG's general ones. This genome's genes are matched to them by orthology.

## Reaction sequence 1
1. Nitrate => Nitrite. Nitrite + H2O + 2 Oxidized ferredoxin <=> Nitrate + 2 Reduced ferredoxin (R00791, EC 1.7.7.2). Catalysed by ferredoxin-nitrate reductase: DR864_21530.
2. Nitrite => Ammonia. Ammonia + 3 NAD+ + 2 H2O <=> Nitrite + 3 NADH + 3 H+ (R00787, EC 1.7.1.15). Catalysed by nitrite reductase (NADH) large subunit: DR864_20900; nitrite reductase (NADH) small subunit: nirD (DR864_20895).

## Further reactions
* Nitrous oxide => Nitrogen. Nitrogen + 2 Ferricytochrome c + H2O <=> Nitrous oxide + 2 Ferrocytochrome c + 2 H+ (R02804, EC 1.7.2.4). Catalysed by nitrous-oxide reductase: nosZ (DR864_24950).
* Ammonia => L-Glutamine. ATP + L-Glutamate + Ammonia <=> ADP + Orthophosphate + L-Glutamine (R00253, EC 6.3.1.2). Catalysed by glutamine synthetase: DR864_02155, DR864_11485, DR864_18500.
* L-Glutamate <=> Ammonia. L-Glutamate + NAD+ + H2O <=> 2-Oxoglutarate + Ammonia + NADH + H+ (R00243, EC 1.4.1.2). Catalysed by glutamate dehydrogenase: DR864_04905.
* L-Glutamate <=> Ammonia. L-Glutamate + NADP+ + H2O <=> 2-Oxoglutarate + Ammonia + NADPH + H+ (R00248, EC 1.4.1.13). Catalysed by glutamate synthase (NADPH) large chain: DR864_02880; glutamate synthase (NADPH) small chain: gltD (DR864_02875).
* L-Glutamine => L-Glutamate. 2 L-Glutamate + NADP+ <=> L-Glutamine + 2-Oxoglutarate + NADPH + H+ (R00114, EC 1.4.1.13). Catalysed by glutamate synthase (NADPH) large chain: DR864_02880; glutamate synthase (NADPH) small chain: gltD.
* CO2 => HCO3-. HCO3- + H+ <=> CO2 + H2O (R10092, EC 4.2.1.1). Catalysed by carbonic anhydrase: DR864_16615, DR864_21100, DR864_21110; carbonic anhydrase: DR864_14575.
* Nitrile => Ammonia. Nitrile + 2 H2O <=> Carboxylate + Ammonia (R00540, EC 3.5.5.1). Catalysed by nitrilase: DR864_26245.

## Other genes on the map
* DR864_21535: MFS transporter [K02575]
* DR864_21550: nitrate ABC transporter substrate-binding protein [K15576]
* ntrB (DR864_21545): nitrate ABC transporter, permease protein [K15577]
* DR864_21540: ABC transporter ATP-binding protein [K15578; EC 7.3.2.4]

This pathway is Nitrogen metabolism - Runella rosea.
KEGG pathway run00910
Class: Metabolism > Energy metabolism
